Mannheimia haemolytica 28240

Carbohydrate-active enzymes of this genome, by CAZy family (locus or protein name [GenBank protein]).
Taxonomy ID: 75985
Lineage: cellular organisms; Bacteria; Pseudomonadati; Pseudomonadota; Gammaproteobacteria; Pasteurellales; Pasteurellaceae; Mannheimia
Glycoside Hydrolases (GH) in 22 proteins; GlycosylTransferases (GT) in 34 proteins; Carbohydrate Esterases (CE) in 2 proteins; Carbohydrate-Binding Modules (CBM) in 6 proteins

GH3 (1): BG565_03770 [QEB84766.1]
GH13 (1): BG565_09115 (MalS) [QEB85747.1]
GH19 (2): BG565_09455 [QEB85810.1]; BG565_07090 [QEB85376.1]
GH23 (3): BG565_10970 [QEB86080.1]; BG565_00675 [QEB84213.1]; BG565_06285 [QEB85224.1]
GH24 (1): BG565_06730 [QEB85308.1]
GH29 (1): BG565_01125 [QEB84289.1]
GH32 (1): BG565_01845 [QEB84419.1]
GH33 (1): BG565_05540 [QEB85088.1]
GH58 (3): BG565_06670 [QEB85296.1]; BG565_03700 [QEB84755.1]; BG565_06930 [QEB85345.1]
GH77 (2): BG565_02950 [QEB84612.1]; BG565_09130 [QEB85750.1]
GH102 (1): BG565_05085 [QEB85006.1]
GH103 (1): BG565_06245 [QEB85217.1]
GH108 (1): BG565_03560 [QEB84727.1]
GHnc (1): BG565_11690 [QEB86208.1]
GT2 (4): BG565_05050 [QEB85000.1]; BG565_08485 [QEB85631.1]; BG565_08490 [QEB85632.1]; BG565_11730 [QEB86215.1]
GT5 (1): BG565_04790 [QEB86447.1]
GT8 (1): BG565_01410 [QEB84340.1]
GT9 (5): BG565_05055 [QEB85001.1]; BG565_04075 [QEB84825.1]; BG565_08895 [QEB85705.1]; BG565_10675 [QEB86030.1]; BG565_10670 [QEB86029.1]
GT19 (1): BG565_12755 [QEB86380.1]
GT25 (2): BG565_03885 [QEB84789.1]; BG565_08500 [QEB85634.1]
GT26 (1): BG565_11775 [QEB86216.1]
GT28 (1): BG565_10055 [QEB85913.1]
GT30 (1): BG565_08330 [QEB85600.1]
GT32 (1): BG565_01200 [QEB84304.1]
GT35 (2): BG565_09125 [QEB85749.1]; BG565_04795 [QEB84956.1]
GT38 (1): BG565_12890 [QEB86401.1]
GT41 (1): BG565_11895 [QEB86238.1]
GT51 (3): BG565_08755 [QEB85679.1]; BG565_07310 [QEB85414.1]; BG565_09960 [QEB85900.1]
GT52 (1): BG565_08505 [QEB85635.1]
GT56 (1): BG565_11785 [QEB86218.1]
GT107+GT107 (1): BG565_12875 [QEB86398.1]
GT119 (2): BG565_12465 [QEB86337.1]; BG565_10060 [QEB85914.1]
GT120 (1): BG565_11780 [QEB86217.1]
GT121 (1): BG565_01925 (fragment) [QEB84433.1]
GT129 (1): BG565_08495 [QEB85633.1]
GTnc (1): BG565_01900 (fragment) [QEB84430.1]
CE9 (1): BG565_02185 [QEB84485.1]
CE11 (1): BG565_10025 [QEB85907.1]
CBM48+GH13 (2): BG565_04780 [QEB84954.1]; BG565_04775 [QEB84953.1]
CBM50 (4): BG565_10940 [QEB86077.1]; BG565_08310 [QEB85596.1]; BG565_10570 [QEB86009.1]; BG565_10560 [QEB86007.1]